A KEGG organism pathway
Organism: Treponema sp. OMZ 838 (Prokaryotes > Bacteria > Spirochaetota > Treponema)
Projected from a reference pathway through KEGG orthologs, so not all of it need apply to this organism.

Reaction sequence 1
(1) UDP => dUDP. dUDP + Thioredoxin disulfide + H2O <=> Thioredoxin + UDP (R02018, EC 1.17.4.1). Catalysed by ribonucleoside-diphosphate reductase alpha chain: JO41_00165; ribonucleoside-diphosphate reductase beta chain: JO41_04830.
(2) dUDP <=> dUTP. ATP + dUDP <=> ADP + dUTP (R02331, EC 2.7.4.6). Catalysed by nucleoside-diphosphate kinase: JO41_03400.
(3) dUTP => dUMP. dUTP + H2O <=> dUMP + Diphosphate (R02100, EC 3.6.1.23). Catalysed by dUTP diphosphatase: JO41_09070.
(4) dUMP => dTMP. 5,10-Methylenetetrahydrofolate + dUMP + NADPH + H+ <=> Tetrahydrofolate + dTMP + NADP+ (R06613, EC 2.1.1.148). Catalysed by thymidylate synthase (FAD): JO41_03485.
(5) dTMP => dTDP. ATP + dTMP <=> ADP + dTDP (R02094, EC 2.7.4.9). Catalysed by dTMP kinase: JO41_02350.
(6) dTDP <=> dTTP. ATP + dTDP <=> ADP + dTTP (R02093, EC 2.7.4.6). Catalysed by nucleoside-diphosphate kinase: JO41_03400.

Reaction sequence 2
(1) UMP <=> UDP. ATP + UMP <=> ADP + UDP (R00158, EC 2.7.4.22). Catalysed by uridylate kinase: JO41_10165.
(2) UDP <=> UTP. ATP + UDP <=> ADP + UTP (R00156, EC 2.7.4.6). Catalysed by nucleoside-diphosphate kinase: JO41_03400.
(3) UTP => CTP. ATP + UTP + Ammonia <=> ADP + Orthophosphate + CTP (R00571, EC 6.3.4.2). Catalysed by CTP synthase: JO41_11005. Alternatively: ATP + UTP + L-Glutamine + H2O <=> ADP + Orthophosphate + CTP + L-Glutamate (R00573, EC 6.3.4.2). Catalysed by CTP synthase: JO41_11005.
(4) CTP <=> CDP. ATP + CDP <=> ADP + CTP (R00570, EC 2.7.4.6). Catalysed by nucleoside-diphosphate kinase: JO41_03400.

Reaction sequence 3
(1) ADP => dADP. dADP + Thioredoxin disulfide + H2O <=> Thioredoxin + ADP (R02017, EC 1.17.4.1). Catalysed by ribonucleoside-diphosphate reductase alpha chain: JO41_00165; ribonucleoside-diphosphate reductase beta chain: JO41_04830.
(2) dADP => dATP. ATP + dADP <=> ADP + dATP (R01137, EC 2.7.4.6). Catalysed by nucleoside-diphosphate kinase: JO41_03400.
(3) New starting compound: GDP => dGDP. dGDP + Thioredoxin disulfide + H2O <=> GDP + Thioredoxin (R02019, EC 1.17.4.1). Catalysed by ribonucleoside-diphosphate reductase alpha chain: JO41_00165; ribonucleoside-diphosphate reductase beta chain: JO41_04830.
(4) dGDP => dGTP. ATP + dGDP <=> ADP + dGTP (R01857, EC 2.7.4.6). Catalysed by nucleoside-diphosphate kinase: JO41_03400.
(5) New starting compound: CDP => dCDP. dCDP + Thioredoxin disulfide + H2O <=> Thioredoxin + CDP (R02024, EC 1.17.4.1). Catalysed by ribonucleoside-diphosphate reductase alpha chain: JO41_00165; ribonucleoside-diphosphate reductase beta chain: JO41_04830.
(6) dCDP <=> dCTP. ATP + dCDP <=> ADP + dCTP (R02326, EC 2.7.4.6). Catalysed by nucleoside-diphosphate kinase: JO41_03400.
(7) New starting compound: UDP => dUDP. Reaction R02018 (JO41_00165, JO41_04830), as in step 1 of reaction sequence 1.
(8) dUDP <=> dUTP. Reaction R02331 (JO41_03400), as in step 2 of reaction sequence 1.

Further reactions
  5,6-Dihydrouracil <=> 3-Ureidopropionate. 5,6-Dihydrouracil + H2O <=> 3-Ureidopropionate (R02269, EC 3.5.2.2). Catalysed by dihydropyrimidinase: JO41_11660.
  (R)-5,6-Dihydrothymine <=> (R)-3-Ureidoisobutyrate. (R)-5,6-Dihydrothymine + H2O <=> (R)-3-Ureidoisobutyrate (R03055, EC 3.5.2.2). Catalysed by dihydropyrimidinase: JO41_11660.
  Carbamoyl phosphate => N-Carbamoyl-L-aspartate. Carbamoyl phosphate + L-Aspartate <=> Orthophosphate + N-Carbamoyl-L-aspartate (R01397, EC 2.1.3.2). Catalysed by aspartate carbamoyltransferase catalytic subunit: JO41_02520; aspartate carbamoyltransferase regulatory subunit: JO41_02515.
  N-Carbamoyl-L-aspartate <=> (S)-Dihydroorotate. (S)-Dihydroorotate + H2O <=> N-Carbamoyl-L-aspartate (R01993, EC 3.5.2.3). Catalysed by dihydroorotase: JO41_02495.
  (S)-Dihydroorotate <=> Orotate. (S)-Dihydroorotate + NAD+ <=> Orotate + H+ + NADH (R01869, EC 1.3.1.14). Catalysed by dihydroorotate dehydrogenase (NAD+) catalytic subunit: JO41_02505.
  Orotate + 5-Phospho-alpha-D-ribose 1-diphosphate <=> Orotidine 5'-phosphate. Orotidine 5'-phosphate + Diphosphate <=> Orotate + 5-Phospho-alpha-D-ribose 1-diphosphate (R01870, EC 2.4.2.10). Catalysed by orotate phosphoribosyltransferase: JO41_02490.
  Uracil => UMP. UMP + Diphosphate <=> Uracil + 5-Phospho-alpha-D-ribose 1-diphosphate (R00966, EC 2.4.2.9). Catalysed by uracil phosphoribosyltransferase: JO41_03360.
  UMP => Uridine. UMP + H2O <=> Uridine + Orthophosphate (R00963, EC 3.1.3.5). Catalysed by 5'-nucleotidase / UDP-sugar diphosphatase: JO41_09790.
  Uridine => UMP. ATP + Uridine <=> ADP + UMP (R00964, EC 2.7.1.48). Catalysed by uridine kinase: JO41_00495.
  Uridine => UMP. UTP + Uridine <=> UDP + UMP (R00967). Catalysed by uridine kinase: JO41_00495.
  Uridine => UMP. GTP + Uridine <=> GDP + UMP (R00968, EC 2.7.1.48). Catalysed by uridine kinase: JO41_00495.
  Uridine => UMP. ITP + Uridine <=> IDP + UMP (R00970). Catalysed by uridine kinase: JO41_00495.
  Uridine <=> Uracil. Uridine + Orthophosphate <=> Uracil + alpha-D-Ribose 1-phosphate (R01876, EC 2.4.2.2). Catalysed by pyrimidine-nucleoside phosphorylase: JO41_06265.
  Uridine => UMP. dGTP + Uridine <=> dGDP + UMP (R01880). Catalysed by uridine kinase: JO41_00495.
  Uridine => UMP. dTTP + Uridine <=> dTDP + UMP (R02097). Catalysed by uridine kinase: JO41_00495.
  Uridine => UMP. dCTP + Uridine <=> dCDP + UMP (R02327). Catalysed by uridine kinase: JO41_00495.
  Uridine => UMP. dUTP + Uridine <=> dUDP + UMP (R02332). Catalysed by uridine kinase: JO41_00495.
  dUMP => dUDP. ATP + dUMP <=> ADP + dUDP (R02098, EC 2.7.4.9). Catalysed by dTMP kinase: JO41_02350.
  dUMP => Deoxyuridine. dUMP + H2O <=> Deoxyuridine + Orthophosphate (R02102, EC 3.1.3.5). Catalysed by 5'-nucleotidase / UDP-sugar diphosphatase: JO41_09790.
  Deoxyuridine => dUMP. ATP + Deoxyuridine <=> ADP + dUMP (R02099, EC 2.7.1.21). Catalysed by thymidine kinase: JO41_08740.
  Deoxyuridine <=> Uracil. Deoxyuridine + Orthophosphate <=> Uracil + 2-Deoxy-D-ribose 1-phosphate (R02484, EC 2.4.2.2). Catalysed by pyrimidine-nucleoside phosphorylase: JO41_06265.
  dTMP => Thymidine. dTMP + H2O <=> Thymidine + Orthophosphate (R01569, EC 3.1.3.5). Catalysed by 5'-nucleotidase / UDP-sugar diphosphatase: JO41_09790.
  Thymidine => dTMP. ATP + Thymidine <=> ADP + dTMP (R01567, EC 2.7.1.21). Catalysed by thymidine kinase: JO41_08740.
  Thymidine <=> Thymine + 2-Deoxy-D-ribose 1-phosphate. Thymidine + Orthophosphate <=> Thymine + 2-Deoxy-D-ribose 1-phosphate (R01570, EC 2.4.2.2). Catalysed by pyrimidine-nucleoside phosphorylase: JO41_06265.
  dTTP => dTMP. dTTP + H2O <=> dTMP + Diphosphate (R11323, EC 3.6.1.-). Catalysed by nucleoside triphosphate pyrophosphatase: JO41_11190.
  UTP => UMP. UTP + H2O <=> UMP + Diphosphate (R00662, EC 3.6.1.-). Catalysed by nucleoside triphosphate pyrophosphatase: JO41_11190.
  UTP => dUTP. UTP + Formate <=> dUTP + CO2 + H2O (R11635, EC 1.1.98.6). Catalysed by ribonucleoside-triphosphate reductase (formate): JO41_10835.
  CTP => CMP. CTP + H2O <=> CMP + Diphosphate (R00515, EC 3.6.1.-). Catalysed by nucleoside triphosphate pyrophosphatase: JO41_11190.
  Cytosine <=> Cytidine. Cytidine + Orthophosphate <=> Cytosine + alpha-D-Ribose 1-phosphate (R02296, EC 2.4.2.2). Catalysed by pyrimidine-nucleoside phosphorylase: JO41_06265.
  Cytidine => CMP. ATP + Cytidine <=> ADP + CMP (R00513, EC 2.7.1.48). Catalysed by uridine kinase: JO41_00495.
  CMP => Cytidine. CMP + H2O <=> Cytidine + Orthophosphate (R00511, EC 3.1.3.5). Catalysed by 5'-nucleotidase / UDP-sugar diphosphatase: JO41_09790.
  Cytidine => CMP. UTP + Cytidine <=> UDP + CMP (R00516). Catalysed by uridine kinase: JO41_00495.
  CMP <=> CDP. ATP + CMP <=> ADP + CDP (R00512, EC 2.7.4.25). Catalysed by CMP/dCMP kinase: JO41_08030.
  dCMP => dUMP. dCMP + H2O <=> dUMP + Ammonia (R01663, EC 3.5.4.12). Catalysed by dCMP deaminase: JO41_12170.
  dCMP => Deoxycytidine. dCMP + H2O <=> Deoxycytidine + Orthophosphate (R01664, EC 3.1.3.5). Catalysed by 5'-nucleotidase / UDP-sugar diphosphatase: JO41_09790.
  dCMP <=> dCDP. ATP + dCMP <=> ADP + dCDP (R01665, EC 2.7.4.25). Catalysed by CMP/dCMP kinase: JO41_08030.
  2'-Deoxy-5-hydroxymethylcytidine-5'-diphosphate => 2'-Deoxy-5-hydroxymethylcytidine-5'-triphosphate. 2'-Deoxy-5-hydroxymethylcytidine-5'-diphosphate + ATP <=> 2'-Deoxy-5-hydroxymethylcytidine-5'-triphosphate + ADP (R00139, EC 2.7.4.6). Catalysed by nucleoside-diphosphate kinase: JO41_03400.
  Deoxycytidine => Deoxyuridine. Deoxycytidine + H2O <=> Deoxyuridine + Ammonia (R02485, EC 3.5.4.5). Catalysed by cytidine deaminase: JO41_02835.
  Cytidine => CMP. GTP + Cytidine <=> GDP + CMP (R00517, EC 2.7.1.48). Catalysed by uridine kinase: JO41_00495.
  Cytidine => CMP. dATP + Cytidine <=> dADP + CMP (R01548). Catalysed by uridine kinase: JO41_00495.
  Cytidine => Uridine. Cytidine + H2O <=> Uridine + Ammonia (R01878, EC 3.5.4.5). Catalysed by cytidine deaminase: JO41_02835.
  Cytidine => CMP. dGTP + Cytidine <=> dGDP + CMP (R02091). Catalysed by uridine kinase: JO41_00495.
  Cytidine => CMP. dCTP + Cytidine <=> dCDP + CMP (R02371). Catalysed by uridine kinase: JO41_00495.
  Cytidine => CMP. dUTP + Cytidine <=> dUDP + CMP (R02372). Catalysed by uridine kinase: JO41_00495.
  CTP => dCTP. CTP + Formate <=> dCTP + CO2 + H2O (R11636, EC 1.1.98.6). Catalysed by ribonucleoside-triphosphate reductase (formate): JO41_10835.
  2',3'-Cyclic UMP => 3'-UMP. 2',3'-Cyclic UMP + H2O <=> 3'-UMP (R03538, EC 3.1.4.16). Catalysed by 2',3'-cyclic-nucleotide 2'-phosphodiesterase / 3'-nucleotidase: JO41_06220; 2',3'-cyclic-nucleotide 2'-phosphodiesterase: JO41_08635.
  3'-UMP => Uridine. 3'-UMP + H2O <=> Uridine + Orthophosphate (R01877, EC 3.1.3.6). Catalysed by 2',3'-cyclic-nucleotide 2'-phosphodiesterase / 3'-nucleotidase: JO41_06220.
  2',3'-Cyclic CMP => 3'-CMP. 2',3'-Cyclic CMP + H2O <=> 3'-CMP (R03929, EC 3.1.4.16). Catalysed by 2',3'-cyclic-nucleotide 2'-phosphodiesterase / 3'-nucleotidase: JO41_06220; 2',3'-cyclic-nucleotide 2'-phosphodiesterase: JO41_08635.
  3'-CMP => Cytidine. 3'-CMP + H2O <=> Cytidine + Orthophosphate (R02370, EC 3.1.3.6). Catalysed by 2',3'-cyclic-nucleotide 2'-phosphodiesterase / 3'-nucleotidase: JO41_06220.

The pathway described above: Pyrimidine metabolism - Treponema sp. OMZ 838
KEGG pathway trm00240
Class: Metabolism > Nucleotide metabolism

Modules complete in this genome
  Pyrimidine ribonucleotide biosynthesis, UMP => UDP/UTP,CDP/CTP (M00052)
  Deoxyribonucleotide biosynthesis, ADP/GDP/CDP/UDP => dATP/dGTP/dCTP/dUTP (M00053)
  Pyrimidine deoxyribonucleotide biosynthesis, UDP => dTTP (M00938)
